Nucleotides and nucleic acids in Fenollaria massiliensis 9401234
Subsystem of EMBL GEMs Fenollaria massiliensis 9401234, a genome-scale metabolic model of Fenollaria massiliensis 9401234. It holds 6 reactions and 2 genes.
The model file names no subsystems; reactions are grouped by the subsystem or pathway that their identifiers have in BiGG, VMH, KEGG or MetaCyc, so a group may be only a fragment of its pathway.

1. NAD kinase  GTP, EC 2.7.1.23
   GTP + NAD+ -> GDP + H+ + NADP+  (cytosol)
   Genes: WP_019213856.1

2. NAD kinase  dATP, EC 2.7.1.23
   DATP + NAD+ -> DADP + H+ + NADP+  (cytosol)
   Genes: WP_019213856.1

3. NAD kinase  dGTP, EC 2.7.1.23
   DGTP + NAD+ -> DGDP + H+ + NADP+  (cytosol)
   Genes: WP_019213856.1

4. NAD kinase  dCTP, EC 2.7.1.23
   DCTP + NAD+ -> DCDP + H+ + NADP+  (cytosol)
   Genes: WP_019213856.1

5. NAD kinase  dTTP, EC 2.7.1.23
   DTTP + NAD+ -> DTDP + H+ + NADP+  (cytosol)
   Genes: WP_019213856.1

6. Phosphoribosylaminoimidazole synthetase, EC 6.3.3.1
   ATP + 2-(Formamido)-N1-(5-phospho-D-ribosyl)acetamidine -> ADP + 5-amino-1-(5-phospho-D-ribosyl)imidazole + H+ + Phosphate  (cytosol)
   Genes: WP_019214730.1

Genes: WP_019213856.1, WP_019214730.1